Organism: Ruegeria denitrificans. Proteins placed by automatic annotation (unreviewed entries).

Sub-pathway: S-methyl-5-thio-alpha-D-ribose 1-phosphate from S-methyl-5'-thioadenosine (phosphorylase route)
Step 1 of 1: S-methyl-5'-thioadenosine phosphorylase (EC 2.4.2.28). Genes: mtnP (RUE5091_02665, A0A0P1IJ35)
  S-methyl-5'-thioadenosine + phosphate = 5-(methylsulfanyl)-alpha-D-ribose 1-phosphate + adenine [RHEA:11852]

Pathway: L-methionine biosynthesis via salvage pathway (amino-acid biosynthesis) in Ruegeria denitrificans.
